Development of root hair

Organism: Arabidopsis thaliana
Source: Plant Reactome R-ATH-9639861; GO: root hair cell development (GO:0080147)

Inferred computationally, by protein orthology, from the curated rice pathway; names of forms and residue numbers follow that pathway's proteins.

Part of: Root structure development

Steps (the source gives no order):

(1) Expression of XXT1
Outputs: Homologues of XXT1
Takes place in: cell wall
Where:
  Homologues of XXT1 = any of XT1, XT2

(2) Expression of EXPA17
Outputs: Homologues of EXPA17
Takes place in: cell wall
Where:
  Homologues of EXPA17 = any of EXPA18, EXPA7

(3) Expression of FH1
Outputs: Homologues of FH1
Takes place in: plasma membrane
Where:
  Homologues of FH1 = any of AT3G07540, AT5G48360, AT2G43800, AFH1

(4) Expression of SNDP1
Outputs: Homologues of SNDP1
Takes place in: plasma membrane
Where:
  Homologues of SNDP1 = any of AT2G18180, SFH12

(5) Expression of AUX1
Outputs: LAX1
Takes place in: plasma membrane

(6) Expression of NOX3
Outputs: Homologues of NOX3
Takes place in: plasma membrane
Where:
  Homologues of NOX3 = any of AT5G60010, AT3G45810

(7) Expression of ABIL2
Outputs: Homologues of PP2C-like
Takes place in: cytosol
Where:
  Homologues of PP2C-like = any of HAB2, HAB1

(8) Expression of SAPK10
Outputs: Homologues of SnRK2-like
Takes place in: cytosol
Where:
  Homologues of SnRK2-like = any of SNRK2.3, OST1, SNRK2.2

Genes (18): AFH1, AT2G18180, AT2G43800, AT3G07540, AT3G45810, AT5G48360, AT5G60010, EXPA18, EXPA7, HAB1, HAB2, LAX1, OST1, SFH12, SNRK2.2, SNRK2.3, XT1, XT2